Organism: Parahaliea aestuarii. Proteins placed by automatic annotation (unreviewed entries).

Sub-pathway: D-fructose 6-phosphate from N-acetylneuraminate
Step 5 of 5: glucosamine-6-phosphate deaminase (EC 3.5.99.6). Genes: nagB (FVW59_13520, A0A5C8ZS03)
  alpha-D-glucosamine 6-phosphate + H2O = beta-D-fructose 6-phosphate + NH4(+) [RHEA:12172]

Pathway: N-acetylneuraminate degradation (amino-sugar metabolism) in Parahaliea aestuarii.
